Ribosome - Phyllostomus hastatus (greater spear-nosed bat)
KEGG pathway phas03010
Organism: Phyllostomus hastatus (greater spear-nosed bat) (Eukaryotes > Animals > Mammals > Chiroptera)
Projected from a reference pathway through KEGG orthologs, so not all of it need apply to this organism.
Class: Genetic Information Processing > Translation

Genes:
123809122: small subunit 18S ribosomal RNA [K01979]
123809123: large subunit 28S/25S ribosomal RNA [K01982]
123809121: large subunit 5.8S ribosomal RNA [K01986]
MRPL1 (123831328): large subunit ribosomal protein L1 [K02863]
MRPL10 (123817240): large subunit ribosomal protein L10 [K02864]
RPL10A (123816263): large subunit ribosomal protein L10Ae [K02865]
RPL10 (123823127): large subunit ribosomal protein L10e [K02866]
RPL10L (123825259): large subunit ribosomal protein L10e [K02866]
MRPL11 (123829469): large subunit ribosomal protein L11 [K02867]
RPL11 (123831836): large subunit ribosomal protein L11e [K02868]
RPL12 (123823550): 60S ribosomal protein L12 [K02870]
MRPL13 (123833375): large subunit ribosomal protein L13 [K02871]
RPL13A (123830349): large subunit ribosomal protein L13Ae [K02872]
RPL13 (123805894): large subunit ribosomal protein L13e [K02873]
MRPL14 (123821334): large subunit ribosomal protein L14 [K02874]
RPL14 (123830621): large subunit ribosomal protein L14e [K02875]
MRPL15 (123825806): large subunit ribosomal protein L15 [K02876]
RPL15 (123830658): large subunit ribosomal protein L15e [K02877]
MRPL16 (123829466): large subunit ribosomal protein L16 [K02878]
MRPL17 (123819276): large subunit ribosomal protein L17 [K02879]
RPL17 (123826283): large subunit ribosomal protein L17e [K02880]
MRPL18 (123821372): large subunit ribosomal protein L18 [K02881]
123818783: large subunit ribosomal protein L18e [K02883]
RPL18 (123830185): large subunit ribosomal protein L18e [K02883]
MRPL19 (123812188): large subunit ribosomal protein L19 [K02884]
RPL19 (123817092): large subunit ribosomal protein L19e [K02885]
MRPL2 (123821535): large subunit ribosomal protein L2 [K02886]
MRPL20 (123831918): large subunit ribosomal protein L20 [K02887]
MRPL21 (123829214): large subunit ribosomal protein L21 [K02888]
123816554: large subunit ribosomal protein L21e [K02889]
RPL21 (123822777): large subunit ribosomal protein L21e [K02889]
MRPL22 (123810141): large subunit ribosomal protein L22 [K02890]
RPL22L1 (123826730): large subunit ribosomal protein L22e [K02891]
RPL22 (123831692): large subunit ribosomal protein L22e [K02891]
MRPL23 (123807324): large subunit ribosomal protein L23 [K02892]
123818133: 60S ribosomal protein L23a-like [K02893]
123825600: 60S ribosomal protein L23a-like [K02893]
RPL23 (123817287): large subunit ribosomal protein L23e [K02894]
MRPL24 (123833480): large subunit ribosomal protein L24 [K02895]
RSL24D1 (123808225): large subunit ribosomal protein L24e [K02896]
123824191: large subunit ribosomal protein L24e [K02896]
RPL24 (123827222): large subunit ribosomal protein L24e [K02896]
RPL26 (123809455): large subunit ribosomal protein L26e [K02898]
RPL26L1 (123810101): large subunit ribosomal protein L26e [K02898]
123811326: large subunit ribosomal protein L26e [K02898]
123827147: large subunit ribosomal protein L26e [K02898]
MRPL27 (123817081): large subunit ribosomal protein L27 [K02899]
123812355: 60S ribosomal protein L27a-like [K02900]
123816827: large subunit ribosomal protein L27e [K02901]
RPL27 (123817768): large subunit ribosomal protein L27e [K02901]
MRPL28 (123825401): large subunit ribosomal protein L28 [K02902]
123813224: large subunit ribosomal protein L28e [K02903]
RPL28 (123813401): large subunit ribosomal protein L28e [K02903]
RPL29 (123830791): large subunit ribosomal protein L29e [K02905]
MRPL3 (123830808): large subunit ribosomal protein L3 [K02906]
MRPL30 (123811052): large subunit ribosomal protein L30 [K02907]
RPL31 (123811504): 60S ribosomal protein L31 [K02910]
MRPL32 (123811447): large subunit ribosomal protein L32 [K02911]
123810434: 60S ribosomal protein L32-like [K02912]
123821816: 60S ribosomal protein L32-like [K02912]
MRPL33 (123822491): large subunit ribosomal protein L33 [K02913]
MRPL34 (123828355): large subunit ribosomal protein L34 [K02914]
123812622: 60S ribosomal protein L34-like [K02915]
MRPL35 (123811387): large subunit ribosomal protein L35 [K02916]
123816773: 60S ribosomal protein L35a-like [K02917]
123822107: 60S ribosomal protein L35a-like [K02917]
RPL35 (123823407): large subunit ribosomal protein L35e [K02918]
123829043: large subunit ribosomal protein L35e [K02918]
MRPL36 (123824686): large subunit ribosomal protein L36 [K02919]
123830417: 60S ribosomal protein L36-like [K02920]
123805344: 60S ribosomal protein L37a-like [K02921]
123820452: 60S ribosomal protein L37-like [K02922]
123813904: large subunit ribosomal protein L38e [K02923]
RPL38 (123817288): large subunit ribosomal protein L38e [K02923]
RPL39L (123827482): LOW QUALITY PROTEIN: 60S ribosomal protein L39-like [K02924]
RPL3L (123807186): large subunit ribosomal protein L3e [K02925]
123812633: large subunit ribosomal protein L3e [K02925]
RPL3 (123816239): large subunit ribosomal protein L3e [K02925]
MRPL4 (123828448): large subunit ribosomal protein L4 [K02926]
123807810: ubiquitin-large subunit ribosomal protein L40e [K02927]
UBA52 (123828379): ubiquitin-large subunit ribosomal protein L40e [K02927]
RPL36A (123805124): 60S ribosomal protein L36a [K02929]
123812748: 60S ribosomal protein L36a-like [K02929]
RPL4 (123808878): large subunit ribosomal protein L4e [K02930]
123824452: large subunit ribosomal protein L4e [K02930]
123807750: LOW QUALITY PROTEIN: 60S ribosomal protein L5-like [K02932]
RPL5 (123823995): 60S ribosomal protein L5 [K02932]
RPL6 (123822702): large subunit ribosomal protein L6e [K02934]
123825257: large subunit ribosomal protein L6e [K02934]
MRPL12 (123816912): large subunit ribosomal protein L7/L12 [K02935]
RPL7A (123823393): 60S ribosomal protein L7a [K02936]
RPL7 (123825860): large subunit ribosomal protein L7e [K02937]
RPL8 (123832981): large subunit ribosomal protein L8e [K02938]
MRPL9 (123804739): large subunit ribosomal protein L9 [K02939]
123826273: large subunit ribosomal protein L9 [K02939]
RPL9 (123815678): large subunit ribosomal protein L9e [K02940]
RPLP0 (123821504): large subunit ribosomal protein LP0 [K02941]
RPLP1 (123808927): 60S acidic ribosomal protein P1 [K02942]
123810510: 60S acidic ribosomal protein P1-like [K02942]
123824907: 60S acidic ribosomal protein P1-like [K02942]
RPLP2 (123807336): large subunit ribosomal protein LP2 [K02943]
MRPS10 (123822100): small subunit ribosomal protein S10 [K02946]
123816057: small subunit ribosomal protein S10e [K02947]
MRPS11 (123809792): small subunit ribosomal protein S11 [K02948]
RPS11 (123830289): small subunit ribosomal protein S11e [K02949]
MRPS12 (123823725): small subunit ribosomal protein S12 [K02950]
RPS13 (123810034): small subunit ribosomal protein S13e [K02953]
MRPS14 (123818570): small subunit ribosomal protein S14 [K02954]
RPS14 (123808912): 40S ribosomal protein S14 [K02955]
MRPS15 (123831909): small subunit ribosomal protein S15 [K02956]
RPS15A (123806359): 40S ribosomal protein S15a [K02957]
123811808: 40S ribosomal protein S15a-like [K02957]
123826240: 40S ribosomal protein S15a-like [K02957]
RPS15 (123813798): small subunit ribosomal protein S15e [K02958]
123816787: small subunit ribosomal protein S15e [K02958]
MRPS16 (123820858): small subunit ribosomal protein S16 [K02959]
RPS16 (123823764): small subunit ribosomal protein S16e [K02960]
123827241: small subunit ribosomal protein S16e [K02960]
MRPS17 (123806416): small subunit ribosomal protein S17 [K02961]
RPS17 (123809720): small subunit ribosomal protein S17e [K02962]
MRPS18C (123806688): small subunit ribosomal protein S18 [K02963]
MRPS18A (123821794): small subunit ribosomal protein S18 [K02963]
RPS18 (123816177): small subunit ribosomal protein S18e [K02964]
RPS19 (123818267): small subunit ribosomal protein S19e [K02966]
MRPS2 (123823453): small subunit ribosomal protein S2 [K02967]
123820061: small subunit ribosomal protein S20e [K02969]
RPS20 (123833108): small subunit ribosomal protein S20e [K02969]
MRPS21 (123804440): small subunit ribosomal protein S21 [K02970]
RPS21 (123815180): small subunit ribosomal protein S21e [K02971]
RPS23 (123824756): small subunit ribosomal protein S23e [K02973]
123811801: 40S ribosomal protein S24-like [K02974]
123823703: ubiquitin-40S ribosomal protein S27a-like [K02977]
RPS27 (123804763): 40S ribosomal protein S27 [K02978]
123807722: LOW QUALITY PROTEIN: 40S ribosomal protein S27-like [K02978]
123814521: 40S ribosomal protein S27-like [K02978]
123825250: 40S ribosomal protein S27-like [K02978]
123832283: 40S ribosomal protein S27-like [K02978]
123832574: 40S ribosomal protein S27-like [K02978]
RPS28 (123826556): small subunit ribosomal protein S28e [K02979]
123806651: 40S ribosomal protein S29-like [K02980]
RPS29 (123825232): 40S ribosomal protein S29 [K02980]
123827800: 40S ribosomal protein S29-like [K02980]
RPS2 (123807254): small subunit ribosomal protein S2e [K02981]
FAU (123829351): small subunit ribosomal protein S30e [K02983]
RPS3A (123814183): small subunit ribosomal protein S3Ae [K02984]
RPS3 (123805437): small subunit ribosomal protein S3e [K02985]
123817967: small subunit ribosomal protein S4e [K02987]
RPS4X (123819076): small subunit ribosomal protein S4e [K02987]
MRPS5 (123812024): small subunit ribosomal protein S5 [K02988]
RPS5 (123825628): small subunit ribosomal protein S5e [K02989]
MRPS6 (123828073): small subunit ribosomal protein S6 [K02990]
123805431: small subunit ribosomal protein S6e [K02991]
123808751: small subunit ribosomal protein S6e [K02991]
RPS6 (123819683): 40S ribosomal protein S6 [K02991]
123820789: small subunit ribosomal protein S6e [K02991]
123828526: small subunit ribosomal protein S6e [K02991]
123829778: small subunit ribosomal protein S6e [K02991]
MRPS7 (123816723): small subunit ribosomal protein S7 [K02992]
RPS7 (123822454): small subunit ribosomal protein S7e [K02993]
123805149: small subunit ribosomal protein S8e [K02995]
RPS8 (123832346): small subunit ribosomal protein S8e [K02995]
123805046: small subunit ribosomal protein S9 [K02996]
MRPS9 (123811912): small subunit ribosomal protein S9 [K02996]
RPS9 (123824165): small subunit ribosomal protein S9e [K02997]
RPSA (123830836): small subunit ribosomal protein SAe [K02998]
RACK1 (123811265): guanine nucleotide-binding protein subunit beta-2-like 1 protein [K14753]
MRPL58 (123817642): peptidyl-tRNA hydrolase ICT1 (large subunit ribosomal protein L58) [K15033; EC 3.1.1.29]
MRPS18B (123810329): small subunit ribosomal protein S18b, mitochondrial [K16174]
AURKAIP1 (123831962): aurora kinase A-interacting protein [K16830]
MRPS22 (123830553): small subunit ribosomal protein S22 [K17401]
MRPS23 (123817663): small subunit ribosomal protein S23 [K17402]
MRPS24 (123831895): small subunit ribosomal protein S24 [K17403]
MRPS25 (123814275): small subunit ribosomal protein S25 [K17404]
MRPS26 (123814872): small subunit ribosomal protein S26 [K17405]
MRPS27 (123824630): small subunit ribosomal protein S27 [K17406]
MRPS28 (123825763): small subunit ribosomal protein S28 [K17407]
DAP3 (123804319): small subunit ribosomal protein S29 [K17408]
MRPS30 (123819519): small subunit ribosomal protein S30 [K17409]
MRPS31 (123818813): small subunit ribosomal protein S31 [K17410]
MRPS33 (123829846): small subunit ribosomal protein S33 [K17411]
MRPS34 (123807093): small subunit ribosomal protein S34 [K17412]
123812822: small subunit ribosomal protein S35 [K17413]
KGD4 (123824681): 28S ribosomal protein S36, mitochondrial [K17414]
MRPL37 (123831608): large subunit ribosomal protein L37 [K17418]
MRPL38 (123817157): large subunit ribosomal protein L38 [K17419]
MRPL39 (123827070): large subunit ribosomal protein L39 [K17420]
MRPL41 (123823424): large subunit ribosomal protein L41 [K17422]
MRPL42 (123813512): large subunit ribosomal protein L42 [K17423]
MRPL43 (123828706): large subunit ribosomal protein L43 [K17424]
MRPL44 (123828743): large subunit ribosomal protein L44 [K17425; EC 3.1.26.-]
MRPL46 (123809570): large subunit ribosomal protein L46 [K17427]
MRPL47 (123826772): large subunit ribosomal protein L47 [K17428]
MRPL48 (123805281): large subunit ribosomal protein L48 [K17429]
MRPL49 (123829350): large subunit ribosomal protein L49 [K17430]
MRPL50 (123819985): large subunit ribosomal protein L50 [K17431]
MRPL51 (123810687): large subunit ribosomal protein L51 [K17432]
MRPL52 (123820462): large subunit ribosomal protein L52 [K17433]
MRPL54 (123813950): large subunit ribosomal protein L54 [K17435]
MRPL55 (123826584): large subunit ribosomal protein L55 [K17436]
PTCD3 (123811934): pentatricopeptide repeat domain-containing protein 3 (small subunit ribosomal protein S39) [K17659]
